Cysteine and methionine metabolism - Listeria marthii
KEGG pathway lmar00270
Organism: Listeria marthii (Prokaryotes > Bacteria > Bacilli > Listeria)
Derived from the reference map by orthology, which does not show that the pathway is active here.
Class: Metabolism > Amino acid metabolism

## Methionine biosynthesis, aspartate => homoserine => methionine (module M00017, complete in this genome)
Step 1: L-Aspartate => 4-Phospho-L-aspartate. ATP + L-Aspartate <=> ADP + 4-Phospho-L-aspartate (R00480, EC 2.7.2.4). Catalysed by aspartate kinase: LAX80_005740, dapG (LAX80_006840), LAX80_011455.
Step 2: 4-Phospho-L-aspartate => L-Aspartate 4-semialdehyde. L-Aspartate 4-semialdehyde + Orthophosphate + NADP+ <=> 4-Phospho-L-aspartate + NADPH + H+ (R02291, EC 1.2.1.11). Catalysed by aspartate-semialdehyde dehydrogenase: LAX80_006845.
Step 3: L-Aspartate 4-semialdehyde <=> L-Homoserine. L-Homoserine + NAD+ <=> L-Aspartate 4-semialdehyde + NADH + H+ (R01773, EC 1.1.1.3). Catalysed by homoserine dehydrogenase: LAX80_012330. Alternatively: L-Homoserine + NADP+ <=> L-Aspartate 4-semialdehyde + NADPH + H+ (R01775, EC 1.1.1.3). Catalysed by homoserine dehydrogenase: LAX80_012330.
Step 4: L-Homoserine <=> O-Succinyl-L-homoserine. Succinyl-CoA + L-Homoserine <=> CoA + O-Succinyl-L-homoserine (R01777, EC 2.3.1.46). Catalysed by homoserine O-acetyltransferase/O-succinyltransferase: metX (LAX80_002665).
Step 5: O-Succinyl-L-homoserine => L-Cystathionine. O-Succinyl-L-homoserine + L-Cysteine <=> L-Cystathionine + Succinate (R03260, EC 2.5.1.48). Catalysed by cystathionine gamma-synthase: LAX80_008065.
Step 6: From the product of step 3: L-Homoserine => O-Phospho-L-homoserine. ATP + L-Homoserine <=> ADP + O-Phospho-L-homoserine (R01771, EC 2.7.1.39). Catalysed by homoserine kinase: thrB (LAX80_012320).
Step 7: O-Phospho-L-homoserine => L-Cystathionine. Reaction R13363. No gene is listed for this step.
Step 8: L-Cystathionine => L-Homocysteine. L-Cystathionine + H2O <=> L-Homocysteine + Ammonia + Pyruvate (R01286, EC 4.4.1.13). Catalysed by cysteine-S-conjugate beta-lyase: metC (LAX80_008060); cysteine-S-conjugate beta-lyase: LAX80_011435.
Step 9: L-Homocysteine => L-Methionine. 5-Methyltetrahydrofolate + L-Homocysteine <=> Tetrahydrofolate + L-Methionine (R00946, EC 2.1.1.13). Catalysed by methionine synthase / methylenetetrahydrofolate reductase (NADH): LAX80_008055. Alternatively: 5-Methyltetrahydropteroyltri-L-glutamate + L-Homocysteine <=> Tetrahydropteroyltri-L-glutamate + L-Methionine (R04405, EC 2.1.1.14). Catalysed by 5-methyltetrahydropteroyltriglutamate--homocysteine methyltransferase: metE (LAX80_008070).

## Cysteine biosynthesis, serine => cysteine (module M00021, complete in this genome)
Step 1: L-Serine <=> O-Acetyl-L-serine. L-Serine + Acetyl-CoA <=> O-Acetyl-L-serine + CoA (R00586, EC 2.3.1.30). Catalysed by serine O-acetyltransferase: cysE (LAX80_001140).
Step 2: O-Acetyl-L-serine + Hydrogen sulfide => L-Cysteine. O-Acetyl-L-serine + Hydrogen sulfide <=> L-Cysteine + Acetate (R00897, EC 2.5.1.47). Catalysed by cysteine synthase: cysK (LAX80_000990).

## Cysteine biosynthesis, methionine => cysteine (module M00609, partly present)
Step 1: L-Methionine => S-Adenosyl-L-methionine. Orthophosphate + Diphosphate + S-Adenosyl-L-methionine <=> ATP + L-Methionine + H2O (R00177, EC 2.5.1.6). Catalysed by S-adenosylmethionine synthetase: metK (LAX80_007985).
Step 2: S-Adenosyl-L-methionine => S-Adenosyl-L-homocysteine. Reaction R10404. No gene is listed for this step.
Step 3: S-Adenosyl-L-homocysteine => S-Ribosyl-L-homocysteine. S-Adenosyl-L-homocysteine + H2O <=> S-Ribosyl-L-homocysteine + Adenine (R00194, EC 3.2.2.9). Catalysed by adenosylhomocysteine nucleosidase: LAX80_007130.
Step 4: S-Ribosyl-L-homocysteine => L-Homocysteine. S-Ribosyl-L-homocysteine <=> (S)-4,5-Dihydroxypentane-2,3-dione + L-Homocysteine (R01291, EC 4.4.1.21). Catalysed by S-ribosylhomocysteine lyase: LAX80_006090.
Step 5: L-Homocysteine => L-Cystathionine. Reaction R10305. No gene is listed for this step.
Step 6: L-Cystathionine <=> L-Cysteine. Reaction R01001. No gene is listed for this step.

## Further reactions
  5'-Methylthioadenosine => 5-Methylthio-D-ribose. 5'-Methylthioadenosine + H2O <=> Adenine + 5-Methylthio-D-ribose (R01401, EC 3.2.2.9). Catalysed by adenosylhomocysteine nucleosidase: LAX80_007130.
  4-Methylthio-2-oxobutanoic acid <=> L-Methionine. L-Glutamine + 4-Methylthio-2-oxobutanoic acid <=> 2-Oxoglutaramate + L-Methionine (R12507, EC 2.6.1.117). Catalysed by L-glutamine---4-(methylsulfanyl)-2-oxobutanoate aminotransferase: LAX80_001410.
  S-Adenosyl-L-methionine => S-Adenosyl-L-homocysteine. S-Adenosyl-L-methionine + DNA cytosine <=> S-Adenosyl-L-homocysteine + 5-Methylcytosine in DNA (R04858, EC 2.1.1.37). Catalysed by DNA (cytosine-5)-methyltransferase 1: dcm (LAX80_014260).
  Methanethiol => L-Methionine. O-Acetyl-L-homoserine + Methanethiol <=> L-Methionine + Acetate (R00651, EC 2.5.1.49). Catalysed by O-acetylhomoserine (thiol)-lyase: LAX80_002670.
  L-Homoserine => O-Acetyl-L-homoserine. Acetyl-CoA + L-Homoserine <=> CoA + O-Acetyl-L-homoserine (R01776, EC 2.3.1.31). Catalysed by homoserine O-acetyltransferase/O-succinyltransferase: metX.
  O-Acetyl-L-homoserine => L-Homocysteine. O-Acetyl-L-homoserine + Hydrogen sulfide <=> L-Homocysteine + Acetate (R01287, EC 2.5.1.49). Catalysed by O-acetylhomoserine (thiol)-lyase: LAX80_002670.
  O-Acetyl-L-homoserine => L-Homocysteine. O-Acetyl-L-homoserine + Thiosulfate + Thioredoxin + H+ <=> L-Homocysteine + Sulfite + Thioredoxin disulfide + Acetate (R02026). Catalysed by cystathionine gamma-synthase: LAX80_008065; O-acetylhomoserine (thiol)-lyase: LAX80_002670.
  O-Acetyl-L-homoserine => L-Cystathionine. O-Acetyl-L-homoserine + L-Cysteine <=> L-Cystathionine + Acetate (R03217, EC 2.5.1.48). Catalysed by cystathionine gamma-synthase: LAX80_008065.
  O-Succinyl-L-homoserine => 2-Oxobutanoate. O-Succinyl-L-homoserine + H2O <=> 2-Oxobutanoate + Succinate + Ammonia (R00999, EC 2.5.1.48). Catalysed by cystathionine gamma-synthase: LAX80_008065.
  2-Oxobutanoate <=> (S)-2-Aminobutanoate. (S)-2-Aminobutanoate + 2-Oxoglutarate <=> 2-Oxobutanoate + L-Glutamate (R10991, EC 2.6.1.42). Catalysed by branched-chain amino acid aminotransferase: LAX80_004525.
  O-Succinyl-L-homoserine => L-Homocysteine. O-Succinyl-L-homoserine + Hydrogen sulfide <=> L-Homocysteine + Succinate (R01288, EC 2.5.1.48). Catalysed by cystathionine gamma-synthase: LAX80_008065.
  L-Cysteine <=> Pyruvate. L-Cysteine + H2O <=> Hydrogen sulfide + Pyruvate + Ammonia (R00782, EC 4.4.1.13). Catalysed by cysteine-S-conjugate beta-lyase: metC; cysteine-S-conjugate beta-lyase: LAX80_011435.
  3-Sulfino-L-alanine => 3-Sulfinylpyruvate. 3-Sulfino-L-alanine + 2-Oxoglutarate <=> 3-Sulfinylpyruvate + L-Glutamate (R02619, EC 2.6.1.1). Catalysed by aspartate aminotransferase: LAX80_009325.
  Mercaptopyruvate => 3-Mercaptolactate. 3-Mercaptolactate + NAD+ <=> Mercaptopyruvate + NADH + H+ (R03104, EC 1.1.1.27). Catalysed by L-lactate dehydrogenase: LAX80_000925, LAX80_007340, LAX80_008000.
  L-Cysteine <=> Mercaptopyruvate. L-Cysteine + 2-Oxoglutarate <=> Mercaptopyruvate + Glutamate (R00896, EC 2.6.1.1). Catalysed by aspartate aminotransferase: LAX80_009325.
  L-Cysteate <=> 3-Sulfopyruvate. L-Cysteate + 2-Oxoglutarate <=> 3-Sulfopyruvate + L-Glutamate (R02433, EC 2.6.1.1). Catalysed by aspartate aminotransferase: LAX80_009325.
  L-Cystine => Thiocysteine. L-Cystine + H2O <=> Pyruvate + Ammonia + Thiocysteine (R02408, EC 4.4.1.13). Catalysed by cysteine-S-conjugate beta-lyase: metC; cysteine-S-conjugate beta-lyase: LAX80_011435.
  L-Serine => Dehydroalanine. L-Serine <=> Dehydroalanine + H2O (R00590, EC 4.3.1.17). Catalysed by L-serine dehydratase: sdaAA (LAX80_008900), sdaAB (LAX80_008905).
  O-Phospho-L-serine <=> 3-Phosphonooxypyruvate. O-Phospho-L-serine + 2-Oxoglutarate <=> 3-Phosphonooxypyruvate + L-Glutamate (R04173, EC 2.6.1.52). Catalysed by phosphoserine aminotransferase: serC (LAX80_013835).
  3-Phosphonooxypyruvate <=> 3-Phospho-D-glycerate. 3-Phospho-D-glycerate + NAD+ <=> 3-Phosphonooxypyruvate + NADH + H+ (R01513, EC 1.1.1.95). Catalysed by D-3-phosphoglycerate dehydrogenase / 2-oxoglutarate reductase: LAX80_013830.
  O-Phospho-L-serine => L-Cysteine. O-Phospho-L-serine + Hydrogen sulfide <=> L-Cysteine + Orthophosphate (R07274, EC 2.5.1.47). Catalysed by cysteine synthase: cysK.
  L-Methionine S-oxide => L-Methionine. L-Methionine + Thioredoxin disulfide + H2O <=> L-Methionine S-oxide + Thioredoxin (R02025, EC 1.8.4.14). Catalysed by L-methionine (R)-S-oxide reductase: LAX80_007645.

## Modules complete in this genome
  Cysteine biosynthesis, serine => cysteine (M00021)
  Methionine biosynthesis, aspartate => homoserine => methionine (M00017)
